Lipid IV(A) biosynthesis in Bremerella alba

Class: Glycolipid biosynthesis. Proteins placed by automatic annotation (unreviewed entries).

Sub-pathway: lipid IV(A) from (3R)-3-hydroxytetradecanoyl-[acyl-carrier-protein] and UDP-N-acetyl-alpha-D-glucosamine
Step 2 of 6: UDP-3-O-acyl-N-acetylglucosamine deacetylase (EC 3.5.1.108). Genes: lpxC (HOV93_44690, A0A7V8V990)
  a UDP-3-O-[(3R)-3-hydroxyacyl]-N-acetyl-alpha-D-glucosamine + H2O = a UDP-3-O-[(3R)-3-hydroxyacyl]-alpha-D-glucosamine + acetate [RHEA:67816]
Step 6 of 6: tetraacyldisaccharide 4'-kinase (EC 2.7.1.130). Genes: lpxK (HOV93_34530, A0A7V8V792)
  a lipid A disaccharide + ATP = a lipid IVA + ADP + H(+) [RHEA:67840]
